DNA damage response > homologous recombination repair (HR) > Smc5-Smc6 complex > NSE5-NSE6 subcomplex
Glycine max, MapMan bin assignment (MapMan store resource 533)

Identifier: 14.3.4.3
Parent bin: DNA damage response > homologous recombination repair (HR) > Smc5-Smc6 complex
Child terms with annotated genes: DNA damage response > homologous recombination repair (HR) > Smc5-Smc6 complex > NSE5-NSE6 subcomplex > component NSE5 (2); DNA damage response > homologous recombination repair (HR) > Smc5-Smc6 complex > NSE5-NSE6 subcomplex > component NSE6/SNI1 (2)

DNA damage response > homologous recombination repair (HR) > Smc5-Smc6 complex > NSE5-NSE6 subcomplex > component NSE5 (2):
LOC100800997, LOC100804513

DNA damage response > homologous recombination repair (HR) > Smc5-Smc6 complex > NSE5-NSE6 subcomplex > component NSE6/SNI1 (2):
LOC100799607, LOC732620
